Pectin degradation in Leeuwenhoekiella polynyae

Class: Glycan metabolism. Proteins placed by automatic annotation (unreviewed entries).

Sub-pathway: 2-dehydro-3-deoxy-D-gluconate from pectin
Step 1 of 5: pectinesterase (EC 3.1.1.11). Genes: DSM02_484 (A0A4Q0PHL7)
  [(1->4)-alpha-D-galacturonosyl methyl ester](n) + n H2O = [(1->4)-alpha-D-galacturonosyl](n) + n methanol + n H(+) [RHEA:22380]
Step 4 of 5: 5-dehydro-4-deoxy-D-glucuronate isomerase (EC 5.3.1.17). Genes: kduI (DSM02_470, A0A4Q0PHU0)
  5-dehydro-4-deoxy-D-glucuronate = 3-deoxy-D-glycero-2,5-hexodiulosonate [RHEA:23896]
